A KEGG organism pathway
Organism: Temperatibacter marinus (Prokaryotes > Bacteria > Alphaproteobacteria > Temperatibacter)
The steps and any description are KEGG's general ones. This genome's genes are matched to them by orthology.

[Reaction sequence 1]
Step 1: D-Fructose 6-phosphate <=> D-Mannose 6-phosphate. D-Mannose 6-phosphate <=> D-Fructose 6-phosphate (R00772, EC 5.3.1.8). Catalysed by mannose-1-phosphate guanylyltransferase / mannose-6-phosphate isomerase: QGN29_02225.
Step 2: D-Mannose 6-phosphate <=> D-Mannose 1-phosphate (R01818, EC 5.4.2.8). Catalysed by phosphomannomutase: QGN29_02235.
Step 3: D-Mannose 1-phosphate => GDP-mannose. GTP + D-Mannose 1-phosphate <=> Diphosphate + GDP-mannose (R00885, EC 2.7.7.13). Catalysed by mannose-1-phosphate guanylyltransferase / mannose-6-phosphate isomerase: QGN29_02225.

[Further reactions]
D-Fructose 1,6-bisphosphate => D-Fructose 6-phosphate. D-Fructose 1,6-bisphosphate + H2O <=> D-Fructose 6-phosphate + Orthophosphate (R00762, EC 3.1.3.11). Catalysed by fructose-1,6-bisphosphatase II / sedoheptulose-1,7-bisphosphatase: glpX (QGN29_10245).
D-Fructose 6-phosphate <=> D-Fructose 1,6-bisphosphate. Diphosphate + D-Fructose 6-phosphate <=> Orthophosphate + D-Fructose 1,6-bisphosphate (R00764, EC 2.7.1.90). Catalysed by diphosphate-dependent phosphofructokinase: QGN29_10695.
D-Fructose 1,6-bisphosphate <=> D-Glyceraldehyde 3-phosphate. D-Fructose 1,6-bisphosphate <=> Glycerone phosphate + D-Glyceraldehyde 3-phosphate (R01068, EC 4.1.2.13). Catalysed by fructose-bisphosphate aldolase, class II: fbaA (QGN29_08645).
D-Glyceraldehyde 3-phosphate <=> Glycerone phosphate (R01015, EC 5.3.1.1). Catalysed by triosephosphate isomerase (TIM): tpiA (QGN29_12480).
D-Fructose 1-phosphate <=> Glycerone phosphate + D-Glyceraldehyde (R02568, EC 4.1.2.13). Catalysed by fructose-bisphosphate aldolase, class II: fbaA.
D-Mannose => D-Mannose 6-phosphate. Protein N(pi)-phospho-L-histidine + D-Mannose <=> Protein histidine + D-Mannose 6-phosphate (R02630, EC 2.7.1.191). Catalysed by mannose PTS system EIIA component: QGN29_06010.
alpha-D-Glucose <=> D-Fructose (R00878, EC 5.3.1.5). Catalysed by xylose isomerase: xylA (QGN29_04205).
D-Allose 6-phosphate <=> D-Allulose 6-phosphate (R09030, EC 5.3.1.6). Catalysed by ribose 5-phosphate isomerase B: rpiB (QGN29_11760).

This pathway is Fructose and mannose metabolism - Temperatibacter marinus.
KEGG pathway tmk00051
Class: Metabolism > Carbohydrate metabolism

[Modules complete in this genome]
GDP-Man biosynthesis, Fru-6P => GDP-Man (M01000)
